Organism: Paraburkholderia susongensis. Proteins placed by automatic annotation (unreviewed entries).

Member: anhydro-N-acetylmuramic acid kinase (EC 2.7.1.170). Genes: anmK (SAMN06265784_109130, A0A1X7LV65)
  1,6-anhydro-N-acetyl-beta-muramate + ATP + H2O = N-acetyl-D-muramate 6-phosphate + ADP + H(+) [RHEA:24952]

Pathway: 1,6-anhydro-N-acetylmuramate degradation (amino-sugar metabolism) in Paraburkholderia susongensis.
